L-alanine biosynthesis I in Chlorella ohadii
Subsystem of Chlorella Ohadii GEM (fayazsoleymani/c_ohadii_GEM), a genome-scale metabolic model of Chlorella ohadii. It holds 3 reactions and 2 genes.
The model file names no subsystems; reactions are grouped by the subsystem or pathway that their identifiers have in BiGG, VMH, KEGG or MetaCyc, so a group may be only a fragment of its pathway.

- 2-oxoglutarate + L-valine => L-glutamate + 2-KETO-ISOVALERATE in the cytoplasm. L-valine:2-oxoglutarate aminotransferase;branched chain amino acid transaminase;valine transaminase, encoded by KAI7843526.1. Closed in the default model.
- L-glutamate + 3-methyl-2-oxobutanoate => L-valine + 2-oxoglutarate in the mitochondrion. L-valine:2-oxoglutarate aminotransferase;branched chain amino acid transaminase;valine transaminase_mitochondrion (EC 2.6.1.42), encoded by KAI7843526.1 or KAI7837354.1. KEGG R01214.
- L-valine + 2-oxoglutarate => L-glutamate + 3-methyl-2-oxobutanoate in the mitochondrion. L-valine:2-oxoglutarate aminotransferase;branched chain amino acid transaminase;valine transaminase_mitochondrion, encoded by KAI7837354.1. Closed in the default model.

Genes: KAI7843526.1, KAI7837354.1